# LOC104104836 targets

Organism: Nicotiana tomentosiformis
Source: PlantRegMap

Genes with the motif in their promoter (818):
atpF, atpH, LOC104084478, LOC104084513, LOC104084672, LOC104084679, LOC104084802, LOC104084854, LOC104084855, LOC104084873, LOC104084980, LOC104084982, LOC104085071, LOC104085079, LOC104085160, LOC104085199, LOC104085402, LOC104085429, LOC104085447, LOC104085495, LOC104085503, LOC104085540, LOC104085541, LOC104085546, LOC104085570,
LOC104085587, LOC104085644, LOC104085800, LOC104085834, LOC104085884, LOC104085908, LOC104085911, LOC104085921, LOC104085922, LOC104085949, LOC104086001, LOC104086022, LOC104086085, LOC104086180, LOC104086206, LOC104086207, LOC104086224, LOC104086265, LOC104086268, LOC104086282, LOC104086333, LOC104086334, LOC104086370, LOC104086374, LOC104086386,
LOC104086435, LOC104086469, LOC104086481, LOC104086501, LOC104086505, LOC104086582, LOC104086618, LOC104086724, LOC104086743, LOC104086845, LOC104086868, LOC104086891, LOC104086951, LOC104086961, LOC104087034, LOC104087038, LOC104087123, LOC104087127, LOC104087128, LOC104087139, LOC104087171, LOC104087201, LOC104087220, LOC104087256, LOC104087269,
LOC104087285, LOC104087469, LOC104087847, LOC104087873, LOC104088059, LOC104088224, LOC104088316, LOC104088338, LOC104088355, LOC104088359, LOC104088387, LOC104088399, LOC104088440, LOC104088480, LOC104088598, LOC104088660, LOC104088784, LOC104088836, LOC104088900, LOC104088989, LOC104089026, LOC104089042, LOC104089147, LOC104089159, LOC104089199,
LOC104089242, LOC104089348, LOC104089398, LOC104089399, LOC104089421, LOC104089541, LOC104089546, LOC104089547, LOC104089553, LOC104089622, LOC104089679, LOC104089715, LOC104089716, LOC104089721, LOC104089738, LOC104089742, LOC104089744, LOC104089773, LOC104089865, LOC104089885, LOC104089907, LOC104089935, LOC104089938, LOC104089964, LOC104090107,
LOC104090215, LOC104090280, LOC104090290, LOC104090348, LOC104090534, LOC104090549, LOC104090619, LOC104090682, LOC104090697, LOC104090706, LOC104090713, LOC104090737, LOC104090787, LOC104090789, LOC104090820, LOC104090823, LOC104090943, LOC104091133, LOC104091157, LOC104091174, LOC104091180, LOC104091181, LOC104091185, LOC104091335, LOC104091352,
LOC104091356, LOC104091377, LOC104091396, LOC104091425, LOC104091463, LOC104091591, LOC104091614, LOC104091675, LOC104091744, LOC104091766, LOC104091778, LOC104091783, LOC104091828, LOC104091970, LOC104092049, LOC104092054, LOC104092146, LOC104092176, LOC104092276, LOC104092312, LOC104092350, LOC104092382, LOC104092569, LOC104092578, LOC104092625,
LOC104092697, LOC104092702, LOC104092707, LOC104092836, LOC104092864, LOC104092941, LOC104092974, LOC104093015, LOC104093158, LOC104093216, LOC104093257, LOC104093273, LOC104093275, LOC104093287, LOC104093322, LOC104093341, LOC104093352, LOC104093419, LOC104093447, LOC104093472, LOC104093475, LOC104093630, LOC104093680, LOC104093684, LOC104093711,
LOC104093712, LOC104093733, LOC104093792, LOC104093849, LOC104093949, LOC104093959, LOC104094096, LOC104094146, LOC104094230, LOC104094274, LOC104094311, LOC104094329, LOC104094349, LOC104094352, LOC104094397, LOC104094404, LOC104094412, LOC104094426, LOC104094587, LOC104094637, LOC104094774, LOC104094778, LOC104094850, LOC104094858, LOC104094895,
LOC104094938, LOC104094960, LOC104094979, LOC104094996, LOC104095047, LOC104095077, LOC104095124, LOC104095156, LOC104095215, LOC104095237, LOC104095312, LOC104095333, LOC104095344, LOC104095355, LOC104095418, LOC104095426, LOC104095448, LOC104095537, LOC104095538, LOC104095582, LOC104095623, LOC104095712, LOC104095758, LOC104095772, LOC104095792,
LOC104095863, LOC104095906, LOC104095992, LOC104095997, LOC104096052, LOC104096087, LOC104096122, LOC104096133, LOC104096161, LOC104096200, LOC104096214, LOC104096272, LOC104096362, LOC104096385, LOC104096473, LOC104096497, LOC104096582, LOC104096607, LOC104096688, LOC104096697, LOC104096784, LOC104096801, LOC104096926, LOC104096978, LOC104097001,
LOC104097057, LOC104097082, LOC104097096, LOC104097137, LOC104097192, LOC104097222, LOC104097248, LOC104097270, LOC104097320, LOC104097356, LOC104097357, LOC104097358, LOC104097366, LOC104097418, LOC104097429, LOC104097618, LOC104097652, LOC104097663, LOC104097678, LOC104097679, LOC104097685, LOC104097740, LOC104097756, LOC104097820, LOC104098034,
LOC104098064, LOC104098067, LOC104098131, LOC104098195, LOC104098213, LOC104098310, LOC104098331, LOC104098349, LOC104098479, LOC104098554, LOC104098716, LOC104098771, LOC104098787, LOC104098789, LOC104098868, LOC104098947, LOC104099008, LOC104099040, LOC104099305, LOC104099339, LOC104099348, LOC104099413, LOC104099441, LOC104099468, LOC104099531,
LOC104099545, LOC104099617, LOC104099621, LOC104099644, LOC104099703, LOC104099752, LOC104099771, LOC104099851, LOC104099854, LOC104099868, LOC104099886, LOC104099903, LOC104099923, LOC104100012, LOC104100054, LOC104100172, LOC104100185, LOC104100189, LOC104100191, LOC104100221, LOC104100241, LOC104100258, LOC104100263, LOC104100301, LOC104100374,
LOC104100419, LOC104100440, LOC104100453, LOC104100462, LOC104100487, LOC104100516, LOC104100529, LOC104100535, LOC104100570, LOC104100643, LOC104100664, LOC104100697, LOC104100737, LOC104100771, LOC104100832, LOC104100833, LOC104100938, LOC104100998, LOC104101131, LOC104101156, LOC104101178, LOC104101184, LOC104101279, LOC104101322, LOC104101337,
LOC104101342, LOC104101349, LOC104101458, LOC104101486, LOC104101573, LOC104101587, LOC104101619, LOC104101773, LOC104101775, LOC104101827, LOC104101846, LOC104101903, LOC104101906, LOC104101927, LOC104102006, LOC104102057, LOC104102086, LOC104102180, LOC104102228, LOC104102351, LOC104102421, LOC104102431, LOC104102443, LOC104102450, LOC104102451,
LOC104102483, LOC104102485, LOC104102487, LOC104102566, LOC104102653, LOC104102671, LOC104102678, LOC104102703, LOC104102735, LOC104102781, LOC104102850, LOC104102895, LOC104102912, LOC104102915, LOC104102996, LOC104103000, LOC104103066, LOC104103124, LOC104103143, LOC104103144, LOC104103161, LOC104103164, LOC104103193, LOC104103196, LOC104103214,
LOC104103232, LOC104103400, LOC104103415, LOC104103552, LOC104103636, LOC104103673, LOC104103690, LOC104103745, LOC104103768, LOC104103871, LOC104103910, LOC104103996, LOC104104022, LOC104104037, LOC104104062, LOC104104162, LOC104104175, LOC104104227, LOC104104454, LOC104104724, LOC104104809, LOC104104839, LOC104104878, LOC104104911, LOC104104922,
LOC104104930, LOC104105008, LOC104105011, LOC104105053, LOC104105117, LOC104105154, LOC104105155, LOC104105226, LOC104105262, LOC104105272, LOC104105292, LOC104105364, LOC104105464, LOC104105476, LOC104105481, LOC104105505, LOC104105507, LOC104105599, LOC104105671, LOC104105698, LOC104105783, LOC104105797, LOC104105857, LOC104105905, LOC104106025,
LOC104106089, LOC104106132, LOC104106139, LOC104106180, LOC104106248, LOC104106255, LOC104106264, LOC104106434, LOC104106504, LOC104106558, LOC104106566, LOC104106592, LOC104106607, LOC104106621, LOC104106623, LOC104106660, LOC104106670, LOC104106732, LOC104106742, LOC104106779, LOC104106811, LOC104106825, LOC104106942, LOC104107003, LOC104107027,
LOC104107095, LOC104107129, LOC104107165, LOC104107286, LOC104107375, LOC104107450, LOC104107523, LOC104107537, LOC104107557, LOC104107570, LOC104107606, LOC104107629, LOC104107655, LOC104107671, LOC104107679, LOC104107687, LOC104107807, LOC104107863, LOC104107928, LOC104107976, LOC104108038, LOC104108077, LOC104108101, LOC104108382, LOC104108464,
LOC104108473, LOC104108495, LOC104108527, LOC104108722, LOC104108747, LOC104108820, LOC104108833, LOC104108885, LOC104109029, LOC104109065, LOC104109090, LOC104109161, LOC104109231, LOC104109236, LOC104109239, LOC104109353, LOC104109356, LOC104109369, LOC104109370, LOC104109382, LOC104109436, LOC104109461, LOC104109474, LOC104109573, LOC104109696,
LOC104109708, LOC104109749, LOC104109756, LOC104109757, LOC104109885, LOC104109908, LOC104109919, LOC104109968, LOC104109982, LOC104110077, LOC104110132, LOC104110151, LOC104110201, LOC104110221, LOC104110305, LOC104110391, LOC104110429, LOC104110439, LOC104110468, LOC104110509, LOC104110570, LOC104110598, LOC104110628, LOC104110646, LOC104110647,
LOC104110672, LOC104110699, LOC104110736, LOC104110932, LOC104110939, LOC104110941, LOC104110966, LOC104111101, LOC104111161, LOC104111352, LOC104111683, LOC104111686, LOC104111927, LOC104111995, LOC104112066, LOC104112147, LOC104112176, LOC104112203, LOC104112213, LOC104112251, LOC104112280, LOC104112330, LOC104112394, LOC104112433, LOC104112535,
LOC104112593, LOC104112662, LOC104112675, LOC104112678, LOC104112688, LOC104112692, LOC104112696, LOC104112701, LOC104112722, LOC104112768, LOC104112796, LOC104112876, LOC104112894, LOC104112928, LOC104113076, LOC104113248, LOC104113314, LOC104113320, LOC104113330, LOC104113340, LOC104113365, LOC104113366, LOC104113382, LOC104113402, LOC104113424,
LOC104113433, LOC104113448, LOC104113472, LOC104113516, LOC104113651, LOC104113726, LOC104113731, LOC104113735, LOC104113751, LOC104113764, LOC104113847, LOC104113999, LOC104114028, LOC104114039, LOC104114093, LOC104114126, LOC104114247, LOC104114307, LOC104114328, LOC104114415, LOC104114480, LOC104114552, LOC104114602, LOC104114609, LOC104114634,
LOC104114651, LOC104114666, LOC104114714, LOC104114735, LOC104114786, LOC104114824, LOC104114825, LOC104114827, LOC104114912, LOC104114918, LOC104114979, LOC104115007, LOC104115089, LOC104115228, LOC104115293, LOC104115329, LOC104115338, LOC104115365, LOC104115409, LOC104115422, LOC104115429, LOC104115506, LOC104115598, LOC104115689, LOC104115746,
LOC104115819, LOC104115849, LOC104115895, LOC104115916, LOC104115947, LOC104115980, LOC104116044, LOC104116145, LOC104116176, LOC104116204, LOC104116213, LOC104116318, LOC104116322, LOC104116374, LOC104116562, LOC104116630, LOC104116716, LOC104116749, LOC104116894, LOC104116895, LOC104116898, LOC104116967, LOC104117006, LOC104117101, LOC104117199,
LOC104117236, LOC104117237, LOC104117245, LOC104117314, LOC104117315, LOC104117333, LOC104117359, LOC104117366, LOC104117391, LOC104117392, LOC104117394, LOC104117410, LOC104117414, LOC104117565, LOC104117700, LOC104117755, LOC104117768, LOC104117831, LOC104117839, LOC104117876, LOC104117879, LOC104117902, LOC104117989, LOC104118099, LOC104118126,
LOC104118136, LOC104118181, LOC104118182, LOC104118284, LOC104118441, LOC104118471, LOC104118532, LOC104118577, LOC104118621, LOC104118632, LOC104118761, LOC104118811, LOC104118840, LOC104118894, LOC104118906, LOC104118949, LOC104118984, LOC104119020, LOC104119078, LOC104119108, LOC104119149, LOC104119164, LOC104119166, LOC104119202, LOC104119209,
LOC104119214, LOC104119222, LOC104119227, LOC104119338, LOC104119344, LOC104119366, LOC104119449, LOC104119502, LOC104119555, LOC104119564, LOC104119583, LOC104119644, LOC104119669, LOC104119769, LOC104119798, LOC104119808, LOC104119830, LOC104119895, LOC104119960, LOC104120020, LOC104120027, LOC104120142, LOC104120209, LOC104120386, LOC104120425,
LOC104120481, LOC104120484, LOC104120493, LOC104120494, LOC104120601, LOC104120651, LOC104120659, LOC104120785, LOC104120802, LOC104120830, LOC104120850, LOC104120920, LOC104120993, LOC104121057, LOC104121145, LOC104121150, LOC104121159, LOC104121190, LOC104121324, LOC104121332, LOC104121350, LOC104121438, LOC104121453, LOC104121529, LOC104121542,
LOC104121543, LOC104121602, LOC104121627, LOC104121629, LOC104121647, NitoCp017, NitoCp030, TRNAA-UGC, TRNAC-GCA, TRNAL-UAA, TRNAM-CAU, TRNAN-GUU, TRNAP-CGG, TRNAR-UCG, TRNAT-UGU, TRNAY-GUA, trnR, trnT
